A KEGG organism pathway
Organism: Plasmodium berghei (Eukaryotes > Protists > Alveolates > Apicomplexans)
Projected from a reference pathway through KEGG orthologs, so not all of it need apply to this organism.

[Interactions and regulation (reference wiring, genes placed by orthology)]
  PBANKA_1209600 activates the complex of PBANKA_1218400 + PBANKA_0608500/PBANKA_1346800.

[Genes]
  PBANKA_0307600 (55147999): syntaxin, putative [K08486]
  PBANKA_1012900 (55150049): SNARE protein, putative [K08486]
  PBANKA_1456400 (55152605): SNARE protein, putative [K08489]
  PBANKA_0608500 (55148656): SNARE protein, putative [K08490]
  PBANKA_1346800 (55151817): Qa-SNARE protein, putative [K08490]
  PBANKA_1316200 (55151503): syntaxin-6, putative [K08500]
  PBANKA_1209600 (55150946): BET1-like protein, putative [K08504]
  PBANKA_1418800 (55152219): SNARE protein, putative [K08509]
  PBANKA_0704000 (55148872): SNARE protein, putative [K08515]
  PBANKA_1401700 (55152046): SNARE protein, putative [K08515]
  PBANKA_0811700 (55149187): SNARE protein, putative [K08516]
  PBANKA_1339900 (55151745): SNARE protein, putative [K08516]
  PBANKA_1218400 (55151034): protein transport protein SEC22, putative [K08517]

This pathway is SNARE interactions in vesicular transport - Plasmodium berghei.
KEGG pathway pbe04130
Class: Genetic Information Processing > Folding, sorting and degradation
